Organism: Subtercola vilae. Proteins placed by automatic annotation (unreviewed entries).

Member: glycine hydroxymethyltransferase (EC 2.1.2.1). Genes: glyA (D4765_14830, A0A4T2BQW2)
  (6R)-5,10-methylene-5,6,7,8-tetrahydrofolate + glycine + H2O = (6S)-5,6,7,8-tetrahydrofolate + L-serine [RHEA:15481]
Member: methylenetetrahydrofolate reductase (NADH) (EC 1.5.1.54); methylenetetrahydrofolate reductase [NAD(P)H] (EC 1.5.1.20). Genes: D4765_12395 (A0A4T2BXS1), D4765_09900 (A0A4T2C1V7)
  (6S)-5-methyl-5,6,7,8-tetrahydrofolate + NAD(+) = (6R)-5,10-methylene-5,6,7,8-tetrahydrofolate + NADH + H(+) [RHEA:19821]
Member: methylenetetrahydrofolate dehydrogenase (NADP(+)) (EC 1.5.1.5); methenyltetrahydrofolate cyclohydrolase (EC 3.5.4.9). Genes: folD (D4765_13730, A0A4T2BTS3)
  (6R)-5,10-methylene-5,6,7,8-tetrahydrofolate + NADP(+) = (6R)-5,10-methenyltetrahydrofolate + NADPH [RHEA:22812]
  (6R)-5,10-methenyltetrahydrofolate + H2O = (6R)-10-formyltetrahydrofolate + H(+) [RHEA:23700]

Pathway: tetrahydrofolate interconversion (one-carbon metabolism) in Subtercola vilae.
